A KEGG organism pathway
Organism: Streptomyces cyanogenus (Prokaryotes > Bacteria > Actinomycetota > Streptomyces)
Genes are placed on KEGG's reference pathway by orthology. The organism may not use every step.

Reactions
* Dolichyl phosphate D-mannose + [Protein]-L-serine => (Man)1 (Ser/Thr)1. Dolichyl phosphate D-mannose + [Protein]-L-serine <=> Dolichyl phosphate + G13027 (R07620, EC 2.4.1.109). Catalysed by dolichyl-phosphate-mannose-protein mannosyltransferase: pmt (S1361_16950).

The pathway described above: Mannose type O-glycan biosynthesis - Streptomyces cyanogenus
KEGG pathway scyg00515
Class: Metabolism > Glycan biosynthesis and metabolism
